DUMP biosynthesis in Notoacmeibacter ruber

Class: Pyrimidine metabolism. Proteins placed by automatic annotation (unreviewed entries).

Sub-pathway: dUMP from dCTP (dUTP route)
Step 2 of 2: dUTP diphosphatase (EC 3.6.1.23). Genes: dut (D8780_00815, A0A3L7J8V7)
  dUTP + H2O = dUMP + diphosphate + H(+) [RHEA:10248]
